Methylglyoxal Metabolism in Micromonospora peucetia DSM 43363
Subsystem of EMBL GEMs Micromonospora peucetia DSM 43363, a genome-scale metabolic model of Micromonospora peucetia DSM 43363. It holds 4 reactions and 9 genes.
The model file names no subsystems; reactions are grouped by the subsystem or pathway that their identifiers have in BiGG, VMH, KEGG or MetaCyc, so a group may be only a fragment of its pathway.

1. Methylglyoxal synthase, EC 4.2.3.3
   Dihydroxyacetone phosphate => Methylglyoxal + Phosphate  (cytosol)
   Genes: WP_091630686.1 (can also be spontaneous)

2. Aldose reductase (methylglyoxal), EC 1.1.1.-
   H+ + Methylglyoxal + NADPH => Acetol + NADP+  (cytosol)
   Genes: WP_091622216.1 or WP_091627774.1 or WP_091629116.1 or WP_091634268.1 or WP_091635705.1

3. Lactoylglutathione lyase, EC 4.4.1.5
   Reduced glutathione + Methylglyoxal => (R)-S-Lactoylglutathione  (cytosol)
   Genes: WP_091631132.1

4. Hydroxyacylglutathione hydrolase, EC 3.1.2.6
   H2O + (R)-S-Lactoylglutathione => Reduced glutathione + H+ + D-Lactate  (cytosol)
   Genes: WP_091626079.1 or WP_091630853.1